Virion - Herpesvirus - Megalobrama amblycephala (Wuchang bream)
KEGG pathway mamb03266
Organism: Megalobrama amblycephala (Wuchang bream) (Eukaryotes > Animals > Fishes > Cypriniformes)
The steps and any description are KEGG's general ones. This genome's genes are matched to them by orthology.
Class: Genetic Information Processing > Information processing in viruses

## Genes
ide (125276696): insulin-degrading enzyme isoform X1 [K01408; EC 3.4.24.56]
125246337: poliovirus receptor-related protein 1 [K06081]
nectin1a (125253490): poliovirus receptor-related protein 1 [K06081]
nectin1b (125254357): poliovirus receptor-related protein 1 [K06081]
itga5 (125259847): integrin alpha-5 [K06484]
itgb3b (125255457): integrin beta-3b [K06493]
itgb3a (125278834): integrin beta-3a [K06493]
si:ch73-22o12.1 (125242898): poliovirus receptor-related protein 2 [K06531]
pvrl2l (125275673): poliovirus receptor-related protein 2 [K06531]
igf2r (125278400): insulin-like growth factor 2 receptor [K06564]
